EMBL GEMs Fictibacillus phosphorivorans G25 29: Purine metabolism
Organism: Fictibacillus phosphorivorans G25 29
5 reactions and 4 genes.
The model file names no subsystems; reactions are grouped by the subsystem or pathway that their identifiers have in BiGG, VMH, KEGG or MetaCyc, so a group may be only a fragment of its pathway.

1. Allantoin transport in via proton symport
   Allantoin [extracellular space] + H+ [extracellular space] <=> Allantoin [cytosol] + H+ [cytosol]

2. Deoxyadenosine kinase, EC 2.7.1.76
   ATP + Deoxyadenosine => ADP + DAMP + H+  (cytosol)
   Genes: WP_066390443.1

3. Deoxyguanosine kinase, EC 2.7.1.113, 2.7.1.145, 2.7.1.74
   ATP + Deoxyguanosine => ADP + DGMP + H+  (cytosol)
   Genes: WP_066390445.1

4. Gnnuc, EC 3.2.2.8
   Guanosine + H2O => Guanine + D-Ribose  (cytosol)
   Genes: WP_066398729.1

5. Nucleoside diphosphate kinase  ATPIDP, EC 2.7.4.6
   ATP + IDP => ADP + ITP  (cytosol)
   Genes: WP_066395665.1